Pathway: ABC transporters - Mycoplasmopsis bovirhinis
KEGG pathway mboh02010
Organism: Mycoplasmopsis bovirhinis (Prokaryotes > Bacteria > Mycoplasmatota > Mycoplasmopsis)
Derived from the reference map by orthology, which does not show that the pathway is active here.
Only part of this genome's gene assignments is listed here.
Class: Environmental Information Processing > Membrane transport

The ATP-binding cassette (ABC) transporters form one of the largest known protein families, and are widespread in bacteria, archaea, and eukaryotes. They couple ATP hydrolysis to active transport of a wide variety of substrates such as ions, sugars, lipids, sterols, peptides, proteins, and drugs. The structure of a prokaryotic ABC transporter usually consists of three components; typically two integral membrane proteins each having six transmembrane segments, two peripheral proteins that bind and hydrolyze ATP, and a periplasmic (or lipoprotein) substrate-binding protein. Many of the genes for the three components form operons as in fact observed in many bacterial and archaeal genomes. On the other hand, in a typical eukaryotic ABC transporter, the membrane spanning protein and the ATP-binding protein are fused, forming a multi-domain protein with the membrane-spanning domain (MSD) and the nucleotide-binding domain (NBD).

## Interactions and regulation (reference wiring, genes placed by orthology)
- Key: -> activation, -| inhibition, => induced expression, =| repressed expression, --- binding, -+- dissociation, ..> indirect effect, -/- lost interaction, ... state change.
- Orthophosphoric monoester is linked to CO229_03340 [phnE] (relation type not given)
- Spermidine/Putrescine is linked to CO229_01335 [potD] (relation type not given)
- Galactose oligosaccharide/Cyclomaltodextrin/Maltodextrin is linked to the complex of CO229_00695 [ganQ] + CO229_00700 [ganP] (relation type not given)
- Oligopeptide is linked to the complex of CO229_01360 [oppC] + CO229_01355 [oppB] + CO229_01350 [oppA] (relation type not given)
- Adenosine/Inosine/Uridine is linked to CO229_03230 [nupC] (relation type not given)
- Biotin is linked to CO229_00880 [ecfA2] (relation type not given)

## Genes
- CO229_03340: ABC transporter permease [K02042]
- CO229_01335: hypothetical protein [K11069]
- CO229_01350: peptide ABC transporter substrate-binding protein [K15580]
- CO229_01355: ABC transporter permease [K15581]
- CO229_01360: peptide ABC transporter permease [K15582]
- CO229_00700: ABC transporter permease [K15771]
- CO229_00695: sugar ABC transporter permease [K15772]
- CO229_00880: energy-coupling factor transporter ATPase [K16787; EC 7.-.-.-]
- CO229_02230: ABC transporter [K18888]
- CO229_03230: sugar ABC transporter permease [K23536]
